DTTP biosynthesis in Amphibalanus amphitrite

Class: Pyrimidine metabolism. Proteins placed by automatic annotation (unreviewed entries).

Member: thymidylate synthase (EC 2.1.1.45). Genes: Tyms (FJT64_015751, A0A6A4X3C4)
  dUMP + (6R)-5,10-methylene-5,6,7,8-tetrahydrofolate = 7,8-dihydrofolate + dTMP [RHEA:12104]
